Fatty Acid Degradation in Pseudomonas kurunegalensis
Subsystem of 485880.11 (emmamglass/ProbioticsAndWomensHealth), a genome-scale metabolic model of Pseudomonas kurunegalensis. It holds 12 reactions and 46 genes.
The model file names no subsystems; reactions are grouped by the subsystem or pathway that their identifiers have in BiGG, VMH, KEGG or MetaCyc, so a group may be only a fragment of its pathway.
Gene identifiers with a prefix, such as bxe:Bxe_C1266, appear to be sequence matches in KEGG and can belong to other species.

- 1-Alcohol + NAD ⇌ NADH + H+ + RCHO in the cytosol. primary_alcohol:NAD+ oxidoreductase (EC 1.1.1.1, 1.1.1.71), encoded by bxe:Bxe_C1266 or paej:H70737_30070 or ppx:T1E_1466 or bts:Btus_1061 or bmq:BMQ_0823 or carg:RSJ17_17045 or ppg:PputGB1_1170 or bul:BW21_1944 or reh:H16_B1699 or ppb:PPUBIRD1_2993.
- H2O + NAD + RCHO ⇌ Fatty acid + NADH + 2 H+ in the cytosol. Aldehyde:NAD+ oxidoreductase (EC 1.2.1.3, 1.2.1.5), encoded by cnc:CNE_BB1p05400 or ppg:PputGB1_5310 or bxe:Bxe_A0172.
- Butyryl-CoA + FAD ⇌ Crotonyl-CoA + FADH2 in the cytosol. Butanoyl-CoA:oxygen 2-oxidoreductase (EC 1.3.3.6, 1.3.8.1, 1.3.99.-), encoded by rpy:Y013_03385 or mtim:DIR46_14200 or gps:C427_1949 or ppt:PPS_1828 or pbc:CD58_15600 or pkd:F8A10_16260 or ppg:PputGB1_1468 or boz:DBV39_08730 or ppg:PputGB1_2181 or sok:D0B54_03675 or nao:Y958_19000 or pput:L483_19940 or fnu:FN1424 or pacr:FXN63_01230 or nbr:O3I_000075 or rpb:RPB_4606 or ctc:CTC_01387 or fre:Franean1_4497 or bme:BMEII0495.
- Crotonyl-CoA + H2O ⇌ (S)-3-Hydroxybutyryl-CoA in the cytosol. Probable Enoyl-Coa Hydratase/Isomerase (EC 4.2.1.-, 4.2.1.17, 4.2.1.55), encoded by dex:HWD60_13890 or ppb:PPUBIRD1_3518 or ppu:PP_2217 or pput:L483_06755 or ppud:DW66_2945 or anx:ACH33_09500 or nao:Y958_07130 or pput:L483_22530.
- NAD + (S)-3-Hydroxybutyryl-CoA ⇌ Acetoacetyl-CoA + NADH + H+ in the cytosol. Long-Chain-3-Hydroxyacyl-Coa Dehydrogenase (EC 1.1.1.211, 1.1.1.35), encoded by cbw:RR42_s3042 or ppb:PPUBIRD1_3518.
- 2 Acetyl-CoA ⇌ CoA + Acetoacetyl-CoA in the cytosol. Acetyl-Coa C-Acyltransferase, Putative / 3-Ketoacyl-Coa Thiolase, Putative (EC 2.3.1.9), encoded by ppg:PputGB1_2149 or ppuh:B479_03420 or ppud:DW66_2075 or pput:L483_27675.
- (S)-3-Hydroxybutyryl-CoA ⇌ (R)-3-Hydroxybutanoyl-CoA in the cytosol. (S)-3-Hydroxybutanoyl-CoA 3-epimerase (EC 5.1.2.3), encoded by ppb:PPUBIRD1_3518.
- Glutaryl-CoA + FAD + H+ ⇌ CO2 + Crotonyl-CoA + FADH2 in the cytosol. Glutaryl-CoA:(acceptor) 2,3-oxidoreductase (decarboxylating) (EC 1.3.99.7), encoded by ppf:Pput_0177.
- FADH2 + (2E)-Dodecenoyl-CoA → Lauroyl-CoA + FAD in the cytosol. Lauroyl-CoA:(acceptor) 2,3-oxidoreductase (EC 1.3.3.6, 1.3.99.-, 1.3.99.13), encoded by rpy:Y013_03385 or pbc:CD58_15600 or ppg:PputGB1_1468 or boz:DBV39_08730 or ppg:PputGB1_2181 or sok:D0B54_03675 or pput:L483_19940 or nbr:O3I_000075 or rpb:RPB_4606 or fre:Franean1_4497 or bme:BMEII0495.
- FADH2 + (2E)-Octenoyl-CoA → Octanoyl-CoA + FAD in the cytosol. Octanoyl-CoA:oxygen 2-oxidoreductase (EC 1.3.3.6, 1.3.99.-, 1.3.99.13), encoded by rpy:Y013_03385 or pbc:CD58_15600 or ppg:PputGB1_1468 or boz:DBV39_08730 or ppg:PputGB1_2181 or sok:D0B54_03675 or pput:L483_19940 or nbr:O3I_000075 or rpb:RPB_4606 or fre:Franean1_4497 or bme:BMEII0495.
- FADH2 + (2E)-Decenoyl-CoA → Decanoyl-CoA + FAD in the cytosol. Decanoyl-CoA:(acceptor) 2,3-oxidoreductase (EC 1.3.3.6, 1.3.99.-, 1.3.99.13), encoded by rpy:Y013_03385 or pbc:CD58_15600 or ppg:PputGB1_1468 or boz:DBV39_08730 or ppg:PputGB1_2181 or sok:D0B54_03675 or pput:L483_19940 or nbr:O3I_000075 or rpb:RPB_4606 or fre:Franean1_4497 or bme:BMEII0495.
- cis,cis-3,6-Dodecadienoyl-CoA ⇌ trans,cis-Lauro-2,6-dienoyl-CoA in the cytosol. cis,cis-3,6-Dodecadienoyl-CoA delta3-cis-delta2-trans-isomerase (EC 5.3.3.8), encoded by ppb:PPUBIRD1_3518.

Genes: bxe:Bxe_C1266, paej:H70737_30070, ppx:T1E_1466, bts:Btus_1061, bmq:BMQ_0823, carg:RSJ17_17045, ppg:PputGB1_1170, bul:BW21_1944, reh:H16_B1699, ppb:PPUBIRD1_2993, dex:HWD60_13890, ppb:PPUBIRD1_3518, ppu:PP_2217, pput:L483_06755, ppud:DW66_2945, anx:ACH33_09500, nao:Y958_07130, pput:L483_22530, cnc:CNE_BB1p05400, ppg:PputGB1_5310, bxe:Bxe_A0172, rpy:Y013_03385, mtim:DIR46_14200, gps:C427_1949, ppt:PPS_1828, pbc:CD58_15600, pkd:F8A10_16260, ppg:PputGB1_1468, boz:DBV39_08730, ppg:PputGB1_2181, sok:D0B54_03675, nao:Y958_19000, pput:L483_19940, fnu:FN1424, pacr:FXN63_01230, nbr:O3I_000075, rpb:RPB_4606, ctc:CTC_01387, fre:Franean1_4497, bme:BMEII0495, cbw:RR42_s3042, ppf:Pput_0177, ppg:PputGB1_2149, ppuh:B479_03420, ppud:DW66_2075, pput:L483_27675